A KEGG organism pathway
Organism: Escherichia coli BL21(DE3) (Prokaryotes > Bacteria > Enterobacteria > Escherichia)
Projected from a reference pathway through KEGG orthologs, so not all of it need apply to this organism.

## Reactions
L-Tyrosine => L-Tyrosyl-tRNA(Tyr). ATP + L-Tyrosine + tRNA(Tyr) <=> AMP + Diphosphate + L-Tyrosyl-tRNA(Tyr) (R02918, EC 6.1.1.1). Catalysed by tyrosyl-tRNA synthetase: tyrS (B21_01597).
L-Alanine => L-Alanyl-tRNA. ATP + L-Alanine + tRNA(Ala) <=> AMP + Diphosphate + L-Alanyl-tRNA (R03038, EC 6.1.1.7). Catalysed by alanyl-tRNA synthetase: alaS (B21_02512).
L-Arginine => L-Arginyl-tRNA(Arg). ATP + L-Arginine + tRNA(Arg) <=> AMP + Diphosphate + L-Arginyl-tRNA(Arg) (R03646, EC 6.1.1.19). Catalysed by arginyl-tRNA synthetase: argS (B21_01836).
L-Asparagine => L-Asparaginyl-tRNA(Asn). ATP + L-Asparagine + tRNA(Asn) <=> AMP + Diphosphate + L-Asparaginyl-tRNA(Asn) (R03648, EC 6.1.1.22). Catalysed by asparaginyl-tRNA synthetase: asnS (B21_00941).
L-Cysteine => L-Cysteinyl-tRNA(Cys). ATP + L-Cysteine + tRNA(Cys) <=> AMP + Diphosphate + L-Cysteinyl-tRNA(Cys) (R03650, EC 6.1.1.16). Catalysed by cysteinyl-tRNA synthetase: cysS (B21_00481).
L-Glutamine => Glutaminyl-tRNA. ATP + L-Glutamine + tRNA(Gln) <=> AMP + Diphosphate + Glutaminyl-tRNA (R03652, EC 6.1.1.18). Catalysed by glutaminyl-tRNA synthetase: glnS (B21_00628).
Glycine => Glycyl-tRNA(Gly). ATP + Glycine + tRNA(Gly) <=> AMP + Diphosphate + Glycyl-tRNA(Gly) (R03654, EC 6.1.1.14). Catalysed by glycyl-tRNA synthetase alpha chain: glyQ (B21_03362); glycyl-tRNA synthetase beta chain: glyS (B21_03361).
L-Histidine => L-Histidyl-tRNA(His). ATP + L-Histidine + tRNA(His) <=> AMP + Diphosphate + L-Histidyl-tRNA(His) (R03655, EC 6.1.1.21). Catalysed by histidyl-tRNA synthetase: hisS (B21_02368).
L-Isoleucine => L-Isoleucyl-tRNA(Ile). ATP + L-Isoleucine + tRNA(Ile) <=> AMP + Diphosphate + L-Isoleucyl-tRNA(Ile) (R03656, EC 6.1.1.5). Catalysed by isoleucyl-tRNA synthetase: ileS (B21_00029).
L-Leucine => L-Leucyl-tRNA. ATP + L-Leucine + tRNA(Leu) <=> AMP + Diphosphate + L-Leucyl-tRNA (R03657, EC 6.1.1.4). Catalysed by leucyl-tRNA synthetase: leuS (B21_00600).
L-Lysine => L-Lysyl-tRNA. ATP + L-Lysine + tRNA(Lys) <=> AMP + Diphosphate + L-Lysyl-tRNA (R03658, EC 6.1.1.6). Catalysed by lysyl-tRNA synthetase, class II: lysS (B21_02685), lysU (B21_03962).
L-Methionine => L-Methionyl-tRNA. ATP + L-Methionine + tRNA(Met) <=> AMP + Diphosphate + L-Methionyl-tRNA (R03659, EC 6.1.1.10). Catalysed by methionyl-tRNA synthetase: metG (B21_02002).
L-Methionyl-tRNA + 10-Formyltetrahydrofolate <=> Tetrahydrofolate + N-Formylmethionyl-tRNA (R03940, EC 2.1.2.9). Catalysed by methionyl-tRNA formyltransferase: fmt (B21_03089).
L-Phenylalanine => L-Phenylalanyl-tRNA(Phe). ATP + L-Phenylalanine + tRNA(Phe) <=> AMP + Diphosphate + L-Phenylalanyl-tRNA(Phe) (R03660, EC 6.1.1.20). Catalysed by phenylalanyl-tRNA synthetase alpha chain: pheS (B21_01672); phenylalanyl-tRNA synthetase beta chain: pheT (B21_01671).
L-Proline => L-Prolyl-tRNA(Pro). ATP + L-Proline + tRNA(Pro) <=> AMP + Diphosphate + L-Prolyl-tRNA(Pro) (R03661, EC 6.1.1.15). Catalysed by prolyl-tRNA synthetase: proS (B21_00192).
L-Serine => L-Seryl-tRNA(Ser). ATP + L-Serine + tRNA(Ser) <=> AMP + Diphosphate + L-Seryl-tRNA(Ser) (R03662, EC 6.1.1.11). Catalysed by seryl-tRNA synthetase: serS (B21_00904).
L-Threonine => L-Threonyl-tRNA(Thr). ATP + L-Threonine + tRNA(Thr) <=> AMP + Diphosphate + L-Threonyl-tRNA(Thr) (R03663, EC 6.1.1.3). Catalysed by threonyl-tRNA synthetase: thrS (B21_01677).
L-Tryptophan => L-Tryptophanyl-tRNA(Trp). ATP + L-Tryptophan + tRNA(Trp) <=> AMP + Diphosphate + L-Tryptophanyl-tRNA(Trp) (R03664, EC 6.1.1.2). Catalysed by tryptophanyl-tRNA synthetase: trpS (B21_03188).
L-Valine => L-Valyl-tRNA(Val). ATP + L-Valine + tRNA(Val) <=> AMP + Diphosphate + L-Valyl-tRNA(Val) (R03665, EC 6.1.1.9). Catalysed by valyl-tRNA synthetase: valS (B21_04088).
L-Aspartate => L-Aspartyl-tRNA(Asp). tRNA(Asp) + L-Aspartate + ATP <=> L-Aspartyl-tRNA(Asp) + Diphosphate + AMP (R05577, EC 6.1.1.12). Catalysed by aspartyl-tRNA synthetase: aspS (B21_01825).
L-Glutamate => L-Glutamyl-tRNA(Glu). tRNA(Glu) + L-Glutamate + ATP <=> L-Glutamyl-tRNA(Glu) + Diphosphate + AMP (R05578, EC 6.1.1.17). Catalysed by glutamyl-tRNA synthetase: gltX (B21_02267).
L-Serine => L-Seryl-tRNA(Sec). ATP + L-Serine + tRNA(Sec) <=> AMP + Diphosphate + L-Seryl-tRNA(Sec) (R08218, EC 6.1.1.11). Catalysed by seryl-tRNA synthetase: serS.
L-Seryl-tRNA(Sec) => L-Selenocysteinyl-tRNA(Sec). L-Seryl-tRNA(Sec) + Selenophosphoric acid <=> L-Selenocysteinyl-tRNA(Sec) + Orthophosphate (R08219, EC 2.9.1.1). Catalysed by L-seryl-tRNA(Ser) seleniumtransferase: selA (B21_03397).

## Other genes on the map
alaV (B21_04256): tRNA-Ala [K14218]
alaX (B21_04387): tRNA-Ala [K14218]
alaW (B21_04388): tRNA-Ala [K14218]
alaU (B21_04457): tRNA-Ala [K14218]
alaT (B21_04490): tRNA-Ala [K14218]
argU (B21_04270): tRNA-Arg [K14219]
argW (B21_04385): tRNA-Arg [K14219]
argQ (B21_04413): tRNA-Arg [K14219]
argZ (B21_04414): tRNA-Arg [K14219]
argY (B21_04415): tRNA-Arg [K14219]
argV (B21_04416): tRNA-Arg [K14219]
argX (B21_04483): tRNA-Arg [K14219]
asnT (B21_04359): tRNA-Asn [K14220]
asnW (B21_04362): tRNA-Asn [K14220]
asnU (B21_04363): tRNA-Asn [K14220]
asnV (B21_04364): tRNA-Asn [K14220]
aspU (B21_04259): tRNA-Asp [K14221]
aspV (B21_04260): tRNA-Asp [K14221]
aspT (B21_04481): tRNA-Asp [K14221]
cysT (B21_04355): tRNA-Cys [K14222]
glnX (B21_04282): tRNA-Gln [K14223]
glnV (B21_04283): tRNA-Gln [K14223]
glnW (B21_04534): tRNA-Gln [K14223]
glnU (B21_04535): tRNA-Gln [K14223]
gltW (B21_04407): tRNA-Glu [K14224]
gltU (B21_04478): tRNA-Glu [K14224]
gltT (B21_04497): tRNA-Glu [K14224]
gltV (B21_04506): tRNA-Glu [K14224]
glyW (B21_04356): tRNA-Gly [K14225]
glyU (B21_04434): tRNA-Gly [K14225]
glyT (B21_04502): tRNA-Gly [K14225]
glyV (B21_04516): tRNA-Gly [K14225]
glyX (B21_04517): tRNA-Gly [K14225]
glyY (B21_04518): tRNA-Gly [K14225]
hisR (B21_04484): tRNA-His [K14226]
ileV (B21_04255): tRNA-Ile [K14227]
ileU (B21_04458): tRNA-Ile [K14227]
ileT (B21_04489): tRNA-Ile [K14227]
leuZ (B21_04354): tRNA-Leu [K14228]
leuU (B21_04451): tRNA-Leu [K14228]
leuT (B21_04485): tRNA-Leu [K14228]
leuX (B21_04519): tRNA-Leu [K14228]
leuV (B21_04531): tRNA-Leu [K14228]
leuP (B21_04532): tRNA-Leu [K14228]
leuQ (B21_04533): tRNA-Leu [K14228]
leuW (B21_04536): tRNA-Leu [K14228]
lysT (B21_04287): tRNA-Lys [K14229]
lysW (B21_04289): tRNA-Lys [K14229]
lysY (B21_04291): tRNA-Lys [K14229]
lysZ (B21_04292): tRNA-Lys [K14229]
lysQ (B21_04293): tRNA-Lys [K14229]
lysV (B21_04392): tRNA-Lys [K14229]
metU (B21_04284): tRNA-Met [K14230]
metZ (B21_04424): tRNA-Met [K14230]
metW (B21_04425): tRNA-Met [K14230]
metV (B21_04426): tRNA-Met [K14230]
ileX (B21_04446): tRNA-Ile [K14230]
metY (B21_04450): tRNA-Met [K14230]
metT (B21_04537): tRNA-Met [K14230]
pheV (B21_04438): tRNA-Phe [K14231]
pheU (B21_04515): tRNA-Phe [K14231]
proL (B21_04379): tRNA-Pro [K14232]
proK (B21_04468): tRNA-Pro [K14232]
proM (B21_04486): tRNA-Pro [K14232]
serW (B21_04301): tRNA-Ser [K14233]
serT (B21_04302): tRNA-Ser [K14233]
serX (B21_04305): tRNA-Ser [K14233]
serU (B21_04358): tRNA-Ser [K14233]
serV (B21_04417): tRNA-Ser [K14233]
thrW (B21_04264): tRNA-Thr [K14234]
thrV (B21_04454): tRNA-Thr [K14234]
thrU (B21_04500): tRNA-Thr [K14234]
thrT (B21_04503): tRNA-Thr [K14234]
trpT (B21_04482): tRNA-Trp [K14235]
tyrV (B21_04315): tRNA-Tyr [K14236]
tyrT (B21_04316): tRNA-Tyr [K14236]
tyrU (B21_04501): tRNA-Tyr [K14236]
valT (B21_04288): tRNA-Val [K14237]
valZ (B21_04290): tRNA-Val [K14237]
valV (B21_04342): tRNA-Val [K14237]
valW (B21_04343): tRNA-Val [K14237]
valU (B21_04389): tRNA-Val [K14237]
valX (B21_04390): tRNA-Val [K14237]
valY (B21_04391): tRNA-Val [K14237]
selC (B21_04472): tRNA-Sec [K14238]

This pathway is Aminoacyl-tRNA biosynthesis - Escherichia coli BL21(DE3).
KEGG pathway ebe00970
Class: Genetic Information Processing > Translation
